Organism: Plantimonas leprariae. Proteins placed by automatic annotation (unreviewed entries).

Member: carnitine 3-dehydrogenase (EC 1.1.1.108). Genes: F6X38_01625 (A0A7V7U1Y7)
  carnitine + NAD(+) = 3-dehydrocarnitine + NADH + H(+) [RHEA:19265]

Pathway: carnitine metabolism (amine and polyamine metabolism) in Plantimonas leprariae.
